Gut microbiome atlas model msp_0623: Glutathione metabolism
Organism: Erysipelatoclostridium sp2 (metagenomic species pangenome msp_0623)
5 reactions.
The model file names no subsystems; reactions are grouped by the subsystem or pathway that their identifiers have in BiGG, VMH, KEGG or MetaCyc, so a group may be only a fragment of its pathway.

reaction | equation | compartment | EC | gene rule | PMID
Isocitrate:NADP+ oxidoreductase (decarboxylating) | NADP + Isocitrate → NADPH + CO2 + 2-Oxoglutarate | cytosol | 1.1.1.42 | - | -
glutathione hydralase (periplasmic) | H2O + GSH ⇌ L-Glutamate + Cys-Gly | cytosol | 2.3.2.2, 3.4.11.4 | - | -
membrane alanyl aminopeptidase | H2O + Cys-Gly ⇌ Glycine + L-Cysteine | cytosol | 3.4.11.2, 3.4.11.1, 3.4.11.23, 3.4.13.3 | - | -
2'-deoxyribonucleoside-diphosphate:tryparedoxin-disulfide | H2O + 2'-Deoxyribonucleoside diphosphate + Tryparedoxin disulfide → 2 H+ + Ribonucleoside diphosphate + Tryparedoxin | cytosol | 1.17.4.1 | - | -
2'-deoxyribonucleoside-diphosphate:trypanothione-disulfide | TSH + Ribonucleoside diphosphate → H2O + TSST + 2'-Deoxyribonucleoside diphosphate | cytosol | 1.17.4.1 | - | -